# Protein biosynthesis > translation initiation > mRNA loading > eIF-iso4F unwinding complex > component eIF-iso4E

Organism: Saccharum spontaneum
Source: MapMan bin assignment (PLAZA 5.0)

Genes assigned to this bin (5):
Sspon.01G0026470-1A, Sspon.01G0026470-1P, Sspon.01G0026470-2B, Sspon.01G0026470-3C, Sspon.01G0026470-4D

Identifier: 17.4.2.4.1
Parent bin: Protein biosynthesis > translation initiation > mRNA loading > eIF-iso4F unwinding complex
